Organism: Cucumis sativus
Source: MapMan bin assignment (MapMan store resource 536)

Genes assigned to this bin (2):
- csav3_2g013070
- csav3_3g012620

MapMan bin: RNA biosynthesis > DNA-dependent RNA polymerase complexes > RNA polymerase IV complex > subunit NRPD7
Identifier: 15.1.4.6
Parent bin: RNA biosynthesis > DNA-dependent RNA polymerase complexes > RNA polymerase IV complex
